Molybdopterin biosynthesis in Kalanchoe fedtschenkoi

Class: Cofactor biosynthesis. Proteins placed by automatic annotation (unreviewed entries).

Member: molybdopterin synthase (EC 2.8.1.12). Genes: Kaladp0093s0179.v1.1 (A0A7N1A604)
  2 [molybdopterin-synthase sulfur-carrier protein]-C-terminal-Gly-aminoethanethioate + cyclic pyranopterin phosphate + H2O = molybdopterin + 2 [molybdopterin-synthase sulfur-carrier protein]-C-terminal Gly-Gly + 2 H(+) [RHEA:26333]
Member: molybdopterin molybdotransferase (EC 2.10.1.1); molybdopterin adenylyltransferase (EC 2.7.7.75). Genes: Kaladp0081s0192.v1.1 (A0A7N0USY6)
  adenylyl-molybdopterin + molybdate = Mo-molybdopterin + AMP + H(+) [RHEA:35047]
  molybdopterin + ATP + H(+) = adenylyl-molybdopterin + diphosphate [RHEA:31331]
Member: molybdopterin-synthase adenylyltransferase (EC 2.7.7.80); molybdopterin synthase sulfurtransferase (EC 2.8.1.11). Genes: MOCS3 (A0A7N0UXM5)
  [molybdopterin-synthase sulfur-carrier protein]-C-terminal Gly-Gly + ATP + H(+) = [molybdopterin-synthase sulfur-carrier protein]-C-terminal Gly-Gly-AMP + diphosphate [RHEA:43616]
  [molybdopterin-synthase sulfur-carrier protein]-C-terminal Gly-Gly-AMP + S-sulfanyl-L-cysteinyl-[cysteine desulfurase] + AH2 = [molybdopterin-synthase sulfur-carrier protein]-C-terminal-Gly-aminoethanethioate + L-cysteinyl-[cysteine desulfurase] + A + AMP + 2 H(+) [RHEA:48612]
Member: GTP 3',8-cyclase (EC 4.1.99.22). Genes: Kaladp0048s0298.v1.1 (A0A7N0TXF3)
  GTP + AH2 + S-adenosyl-L-methionine = (8S)-3',8-cyclo-7,8-dihydroguanosine 5'-triphosphate + 5'-deoxyadenosine + L-methionine + A + H(+) [RHEA:49576]
Member: cyclic pyranopterin monophosphate synthase (EC 4.6.1.17). Genes: Kaladp0033s0211.v1.1 (A0A7N0TDP3)
  (8S)-3',8-cyclo-7,8-dihydroguanosine 5'-triphosphate = cyclic pyranopterin phosphate + diphosphate [RHEA:49580]
Member: cyclic pyranopterin monophosphate synthase (EC 4.6.1.17); GTP 3',8-cyclase (EC 4.1.99.22). Genes: Kaladp0048s0298.v1.1 (A0A7N0TZ67)
  (8S)-3',8-cyclo-7,8-dihydroguanosine 5'-triphosphate = cyclic pyranopterin phosphate + diphosphate [RHEA:49580]
  GTP + AH2 + S-adenosyl-L-methionine = (8S)-3',8-cyclo-7,8-dihydroguanosine 5'-triphosphate + 5'-deoxyadenosine + L-methionine + A + H(+) [RHEA:49576]
Other members. Genes: Kaladp0008s0190.v1.1 (A0A7N0RCJ5)
